S-adenosylmethioninamine biosynthesis in Nipponia nippon

Class: Amine and polyamine biosynthesis. Proteins placed by automatic annotation (unreviewed entries).

Sub-pathway: S-adenosylmethioninamine from S-adenosyl-L-methionine
Step 1 of 1: adenosylmethionine decarboxylase (EC 4.1.1.50). Genes: Y956_01715 (A0A091W1E0)
  S-adenosyl-L-methionine + H(+) = S-adenosyl 3-(methylsulfanyl)propylamine + CO2 [RHEA:15981]
